AMP biosynthesis via de novo pathway in Brevibacterium linens

Class: Purine metabolism. Proteins placed by automatic annotation (unreviewed entries).

Sub-pathway: AMP from IMP
Step 1 of 2: adenylosuccinate synthase (EC 6.3.4.4). Genes: purA (AE0388_1812, A0A0B9A2D3)
  IMP + L-aspartate + GTP = N(6)-(1,2-dicarboxyethyl)-AMP + GDP + phosphate + 2 H(+) [RHEA:15753]
